A KEGG organism pathway
Organism: Shigella dysenteriae 1617 (serotype 1) (Prokaryotes > Bacteria > Enterobacteria > Shigella)
Derived from the reference map by orthology, which does not show that the pathway is active here.

[Reaction sequence 1]
1) L-Glutamine => Carbamoyl phosphate. 2 ATP + L-Glutamine + HCO3- + H2O <=> 2 ADP + Orthophosphate + L-Glutamate + Carbamoyl phosphate (R00575, EC 6.3.5.5). Catalysed by carbamoyl-phosphate synthase large subunit: Asd1617_00060; carbamoyl-phosphate synthase small subunit: Asd1617_00059.
2) Carbamoyl phosphate => N-Carbamoyl-L-aspartate. Carbamoyl phosphate + L-Aspartate <=> Orthophosphate + N-Carbamoyl-L-aspartate (R01397, EC 2.1.3.2). Catalysed by aspartate carbamoyltransferase catalytic subunit: Asd1617_05596; aspartate carbamoyltransferase regulatory subunit: Asd1617_05595.
3) N-Carbamoyl-L-aspartate <=> (S)-Dihydroorotate. (S)-Dihydroorotate + H2O <=> N-Carbamoyl-L-aspartate (R01993, EC 3.5.2.3). Catalysed by dihydroorotase: Asd1617_02809.
4) (S)-Dihydroorotate <=> Orotate. (S)-Dihydroorotate + Quinone <=> Orotate + Hydroquinone (R01868, EC 1.3.5.2). Catalysed by dihydroorotate dehydrogenase: Asd1617_01159.
5) Orotate + 5-Phospho-alpha-D-ribose 1-diphosphate <=> Orotidine 5'-phosphate. Orotidine 5'-phosphate + Diphosphate <=> Orotate + 5-Phospho-alpha-D-ribose 1-diphosphate (R01870, EC 2.4.2.10). Catalysed by orotate phosphoribosyltransferase: Asd1617_05327.
6) Orotidine 5'-phosphate => UMP. Orotidine 5'-phosphate <=> UMP + CO2 (R00965, EC 4.1.1.23). Catalysed by orotidine-5'-phosphate decarboxylase: Asd1617_01780.

[Reaction sequence 2]
1) UMP <=> UDP. ATP + UMP <=> ADP + UDP (R00158, EC 2.7.4.22). Catalysed by uridylate kinase: Asd1617_00227.
2) UDP <=> UTP. ATP + UDP <=> ADP + UTP (R00156, EC 2.7.4.6). Catalysed by nucleoside-diphosphate kinase: Asd1617_03655.
3) UTP => CTP. ATP + UTP + Ammonia <=> ADP + Orthophosphate + CTP (R00571, EC 6.3.4.2). Catalysed by CTP synthase: Asd1617_04017. Alternatively: ATP + UTP + L-Glutamine + H2O <=> ADP + Orthophosphate + CTP + L-Glutamate (R00573, EC 6.3.4.2). Catalysed by CTP synthase: Asd1617_04017.
4) CTP <=> CDP. ATP + CDP <=> ADP + CTP (R00570, EC 2.7.4.6). Catalysed by nucleoside-diphosphate kinase: Asd1617_03655.

[Reaction sequence 3]
1) Uracil => (Z)-3-Ureidoacrylate peracid. Uracil + Reduced FMN + Oxygen <=> (Z)-3-Ureidoacrylate peracid + FMN (R09936, EC 1.14.99.46). Catalysed by pyrimidine oxygenase: Asd1617_01250; flavin reductase: Asd1617_01244.
2) (Z)-3-Ureidoacrylate peracid => (Z)-3-Peroxyaminoacrylate. (Z)-3-Ureidoacrylate peracid + H2O <=> (Z)-3-Peroxyaminoacrylate + Carbamate (R09947, EC 3.5.1.110). Catalysed by ureidoacrylate peracid hydrolase: Asd1617_01248.
3) (Z)-3-Peroxyaminoacrylate <=> Aminoacrylate (R09982). Catalysed by aminoacrylate peracid reductase: Asd1617_01247.
4) Aminoacrylate => 3-Oxopropanoate. Aminoacrylate + H2O <=> 3-Oxopropanoate + Ammonia (R09983, EC 3.5.1.-). Catalysed by aminoacrylate hydrolase: Asd1617_01246.
5) 3-Oxopropanoate => 3-Hydroxypropanoate. 3-Hydroxypropanoate + NADP+ <=> 3-Oxopropanoate + NADPH + H+ (R09289, EC 1.1.1.-). Catalysed by 3-hydroxypropanoate dehydrogenase: Asd1617_01245; 3-hydroxy acid dehydrogenase / malonic semialdehyde reductase: Asd1617_02126.

[Reaction sequence 4]
1) ADP => dADP. dADP + Thioredoxin disulfide + H2O <=> Thioredoxin + ADP (R02017, EC 1.17.4.1). Catalysed by ribonucleoside-diphosphate reductase alpha chain: Asd1617_03275, Asd1617_03855; ribonucleoside-diphosphate reductase beta chain: Asd1617_03276, Asd1617_03856.
2) dADP => dATP. ATP + dADP <=> ADP + dATP (R01137, EC 2.7.4.6). Catalysed by nucleoside-diphosphate kinase: Asd1617_03655.
3) New starting compound: GDP => dGDP. dGDP + Thioredoxin disulfide + H2O <=> GDP + Thioredoxin (R02019, EC 1.17.4.1). Catalysed by ribonucleoside-diphosphate reductase alpha chain: Asd1617_03275, Asd1617_03855; ribonucleoside-diphosphate reductase beta chain: Asd1617_03276, Asd1617_03856.
4) dGDP => dGTP. ATP + dGDP <=> ADP + dGTP (R01857, EC 2.7.4.6). Catalysed by nucleoside-diphosphate kinase: Asd1617_03655.
5) New starting compound: CDP => dCDP. dCDP + Thioredoxin disulfide + H2O <=> Thioredoxin + CDP (R02024, EC 1.17.4.1). Catalysed by ribonucleoside-diphosphate reductase alpha chain: Asd1617_03275, Asd1617_03855; ribonucleoside-diphosphate reductase beta chain: Asd1617_03276, Asd1617_03856.
6) dCDP <=> dCTP. ATP + dCDP <=> ADP + dCTP (R02326, EC 2.7.4.6). Catalysed by nucleoside-diphosphate kinase: Asd1617_03655.
7) New starting compound: UDP => dUDP. dUDP + Thioredoxin disulfide + H2O <=> Thioredoxin + UDP (R02018, EC 1.17.4.1). Catalysed by ribonucleoside-diphosphate reductase alpha chain: Asd1617_03275, Asd1617_03855; ribonucleoside-diphosphate reductase beta chain: Asd1617_03276, Asd1617_03856.
8) dUDP <=> dUTP. ATP + dUDP <=> ADP + dUTP (R02331, EC 2.7.4.6). Catalysed by nucleoside-diphosphate kinase: Asd1617_03655.

[Reaction sequence 5 (genes listed for only part of it)]
1) UDP => dUDP. Reaction R02018 (Asd1617_03275, Asd1617_03855, Asd1617_03276, Asd1617_03856), as in step 7 of reaction sequence 4.
2) dUDP <=> dUTP. Reaction R02331 (Asd1617_03655), as in step 8 of reaction sequence 4.
3) dUTP => dUMP. dUTP + H2O <=> dUMP + Diphosphate (R02100, EC 3.6.1.23). Catalysed by dUTP diphosphatase: Asd1617_05322.
4) dUMP => dTMP. Reaction R02101 or R06613. No gene is listed for this step.
5) dTMP => dTDP. ATP + dTMP <=> ADP + dTDP (R02094, EC 2.7.4.9). Catalysed by dTMP kinase: Asd1617_02756.
6) dTDP <=> dTTP. ATP + dTDP <=> ADP + dTTP (R02093, EC 2.7.4.6). Catalysed by nucleoside-diphosphate kinase: Asd1617_03655.

[Further reactions]
Uracil <=> 5,6-Dihydrouracil. 5,6-Dihydrouracil + NAD+ <=> Uracil + NADH + H+ (R00977, EC 1.3.1.1). Catalysed by dihydropyrimidine dehydrogenase (NAD+) subunit PreT: Asd1617_02894; dihydropyrimidine dehydrogenase (NAD+) subunit PreA: Asd1617_02891.
Thymine <=> (R)-5,6-Dihydrothymine. (R)-5,6-Dihydrothymine + NAD+ <=> Thymine + NADH + H+ (R11026, EC 1.3.1.1). Catalysed by dihydropyrimidine dehydrogenase (NAD+) subunit PreT: Asd1617_02894; dihydropyrimidine dehydrogenase (NAD+) subunit PreA: Asd1617_02891.
Uracil => UMP. UMP + Diphosphate <=> Uracil + 5-Phospho-alpha-D-ribose 1-diphosphate (R00966, EC 2.4.2.9). Catalysed by uracil phosphoribosyltransferase: Asd1617_03615.
UMP => Uridine. UMP + H2O <=> Uridine + Orthophosphate (R00963, EC 3.1.3.5, 3.1.3.-). Catalysed by 5'-nucleotidase: Asd1617_00766; 5'/3'-nucleotidase: Asd1617_03949; pyrimidine 5'-nucleotidase: Asd1617_06101; 5'-nucleotidase / UDP-sugar diphosphatase: Asd1617_00567, Asd1617_06236.
Uridine => UMP. ATP + Uridine <=> ADP + UMP (R00964, EC 2.7.1.48). Catalysed by uridine kinase: Asd1617_02975.
UMP => Uracil. UMP + H2O <=> Uracil + D-Ribose 5-phosphate (R12955, EC 3.2.2.10). Catalysed by pyrimidine/purine-5'-nucleotide nucleosidase: Asd1617_04040.
Uridine => UMP. UTP + Uridine <=> UDP + UMP (R00967). Catalysed by uridine kinase: Asd1617_02975.
Uridine => UMP. GTP + Uridine <=> GDP + UMP (R00968, EC 2.7.1.48). Catalysed by uridine kinase: Asd1617_02975.
Uridine => UMP. ITP + Uridine <=> IDP + UMP (R00970). Catalysed by uridine kinase: Asd1617_02975.
Uridine => Uracil. Uridine + H2O <=> Uracil + D-Ribose (R01080, EC 3.2.2.8). Catalysed by ribosylpyrimidine nucleosidase: Asd1617_02833; non-specific riboncleoside hydrolase: Asd1617_00056.
Uridine <=> Uracil. Uridine + Orthophosphate <=> Uracil + alpha-D-Ribose 1-phosphate (R01876, EC 2.4.2.2, 2.4.2.3). Catalysed by uridine phosphorylase: Asd1617_05135; purine/pyrimidine-nucleoside phosphorylase: Asd1617_00449.
Uridine => UMP. dGTP + Uridine <=> dGDP + UMP (R01880). Catalysed by uridine kinase: Asd1617_02975.
Uridine => UMP. dTTP + Uridine <=> dTDP + UMP (R02097). Catalysed by uridine kinase: Asd1617_02975.
Uridine => UMP. dCTP + Uridine <=> dCDP + UMP (R02327). Catalysed by uridine kinase: Asd1617_02975.
Uridine => UMP. dUTP + Uridine <=> dUDP + UMP (R02332). Catalysed by uridine kinase: Asd1617_02975.
dUMP => dUDP. ATP + dUMP <=> ADP + dUDP (R02098, EC 2.7.4.9). Catalysed by dTMP kinase: Asd1617_02756.
dUMP => Deoxyuridine. dUMP + H2O <=> Deoxyuridine + Orthophosphate (R02102, EC 3.1.3.5, 3.1.3.89, 3.1.3.-). Catalysed by 5'-nucleotidase: Asd1617_00766; 5'/3'-nucleotidase: Asd1617_03949; 5'-deoxynucleotidase: Asd1617_03354; pyrimidine 5'-nucleotidase: Asd1617_06101; 5'-nucleotidase / UDP-sugar diphosphatase: Asd1617_00567, Asd1617_06236.
Deoxyuridine => dUMP. ATP + Deoxyuridine <=> ADP + dUMP (R02099, EC 2.7.1.21). Catalysed by thymidine kinase: Asd1617_01693.
Deoxyuridine <=> Uracil. Deoxyuridine + Orthophosphate <=> Uracil + 2-Deoxy-D-ribose 1-phosphate (R02484, EC 2.4.2.3, 2.4.2.4). Catalysed by uridine phosphorylase: Asd1617_05135; thymidine phosphorylase: Asd1617_06117.
dTMP => Thymidine. dTMP + H2O <=> Thymidine + Orthophosphate (R01569, EC 3.1.3.5, 3.1.3.89, 3.1.3.-). Catalysed by 5'-nucleotidase: Asd1617_00766; 5'/3'-nucleotidase: Asd1617_03949; 5'-deoxynucleotidase: Asd1617_03354; pyrimidine 5'-nucleotidase: Asd1617_06101; 5'-nucleotidase / UDP-sugar diphosphatase: Asd1617_00567, Asd1617_06236.
Thymidine => dTMP. ATP + Thymidine <=> ADP + dTMP (R01567, EC 2.7.1.21). Catalysed by thymidine kinase: Asd1617_01693.
dTMP => Thymine. dTMP + H2O <=> Thymine + 2-Deoxy-D-ribose 1-phosphate (R12956, EC 3.2.2.10). Catalysed by pyrimidine/purine-5'-nucleotide nucleosidase: Asd1617_04040.
Thymidine <=> Thymine + 2-Deoxy-D-ribose 1-phosphate. Thymidine + Orthophosphate <=> Thymine + 2-Deoxy-D-ribose 1-phosphate (R01570, EC 2.4.2.2, 2.4.2.4). Catalysed by thymidine phosphorylase: Asd1617_06117; purine/pyrimidine-nucleoside phosphorylase: Asd1617_00449.
dTTP => dTMP. dTTP + H2O <=> dTMP + Diphosphate (R11323, EC 3.6.1.9, 3.6.1.-). Catalysed by nucleoside triphosphate diphosphatase: Asd1617_04018; nucleoside triphosphate pyrophosphatase: Asd1617_04541.
Ureidoacrylate => Aminoacrylate + Carbamate. Ureidoacrylate + H2O <=> Aminoacrylate + Carbamate (R09980, EC 3.5.1.110). Catalysed by ureidoacrylate peracid hydrolase: Asd1617_01248.
UTP => UMP. UTP + H2O <=> UMP + Diphosphate (R00662, EC 3.6.1.9, 3.6.1.-). Catalysed by nucleoside triphosphate diphosphatase: Asd1617_04018; nucleoside triphosphate pyrophosphatase: Asd1617_04541; UTP pyrophosphatase: Asd1617_04363.
UTP => dUTP. UTP + Formate <=> dUTP + CO2 + H2O (R11635, EC 1.1.98.6). Catalysed by ribonucleoside-triphosphate reductase (formate): Asd1617_05589.
CTP => CMP. CTP + H2O <=> CMP + Diphosphate (R00515, EC 3.6.1.65, 3.6.1.9, 3.6.1.-). Catalysed by nucleoside triphosphate diphosphatase: Asd1617_04018; nucleoside triphosphate pyrophosphatase: Asd1617_04541; (d)CTP diphosphatase: Asd1617_02025.
CMP => Cytosine. CMP + H2O <=> Cytosine + D-Ribose 5-phosphate (R00510, EC 3.2.2.10). Catalysed by pyrimidine/purine-5'-nucleotide nucleosidase: Asd1617_04040.
Cytosine <=> Cytidine. Cytidine + Orthophosphate <=> Cytosine + alpha-D-Ribose 1-phosphate (R02296, EC 2.4.2.2). Catalysed by purine/pyrimidine-nucleoside phosphorylase: Asd1617_00449.
Cytidine => CMP. ATP + Cytidine <=> ADP + CMP (R00513, EC 2.7.1.48). Catalysed by uridine kinase: Asd1617_02975.
CMP => Cytidine. CMP + H2O <=> Cytidine + Orthophosphate (R00511, EC 3.1.3.5, 3.1.3.-). Catalysed by 5'-nucleotidase: Asd1617_00766; 5'/3'-nucleotidase: Asd1617_03949; pyrimidine 5'-nucleotidase: Asd1617_06101; 5'-nucleotidase / UDP-sugar diphosphatase: Asd1617_00567, Asd1617_06236.
Cytidine => CMP. UTP + Cytidine <=> UDP + CMP (R00516). Catalysed by uridine kinase: Asd1617_02975.
CMP <=> CDP. ATP + CMP <=> ADP + CDP (R00512, EC 2.7.4.25). Catalysed by CMP/dCMP kinase: Asd1617_03161.
dCTP => dCMP. dCTP + H2O <=> dCMP + Diphosphate (R01668, EC 3.6.1.65). Catalysed by (d)CTP diphosphatase: Asd1617_02025.
dCMP => Deoxycytidine. dCMP + H2O <=> Deoxycytidine + Orthophosphate (R01664, EC 3.1.3.5, 3.1.3.89, 3.1.3.-). Catalysed by 5'-nucleotidase: Asd1617_00766; 5'/3'-nucleotidase: Asd1617_03949; 5'-deoxynucleotidase: Asd1617_03354; pyrimidine 5'-nucleotidase: Asd1617_06101; 5'-nucleotidase / UDP-sugar diphosphatase: Asd1617_00567, Asd1617_06236.
dCMP <=> dCDP. ATP + dCMP <=> ADP + dCDP (R01665, EC 2.7.4.25). Catalysed by CMP/dCMP kinase: Asd1617_03161.
2'-Deoxy-5-hydroxymethylcytidine-5'-diphosphate => 2'-Deoxy-5-hydroxymethylcytidine-5'-triphosphate. 2'-Deoxy-5-hydroxymethylcytidine-5'-diphosphate + ATP <=> 2'-Deoxy-5-hydroxymethylcytidine-5'-triphosphate + ADP (R00139, EC 2.7.4.6). Catalysed by nucleoside-diphosphate kinase: Asd1617_03655.
Deoxycytidine => Deoxyuridine. Deoxycytidine + H2O <=> Deoxyuridine + Ammonia (R02485, EC 3.5.4.5). Catalysed by cytidine deaminase: Asd1617_02902.
dCTP => dUTP. dCTP + H2O <=> dUTP + Ammonia (R02325, EC 3.5.4.13). Catalysed by dCTP deaminase: Asd1617_02976.
Cytidine => CMP. GTP + Cytidine <=> GDP + CMP (R00517, EC 2.7.1.48). Catalysed by uridine kinase: Asd1617_02975.
Cytidine => CMP. dATP + Cytidine <=> dADP + CMP (R01548). Catalysed by uridine kinase: Asd1617_02975.
Cytidine => Uridine. Cytidine + H2O <=> Uridine + Ammonia (R01878, EC 3.5.4.5). Catalysed by cytidine deaminase: Asd1617_02902.
Cytidine => CMP. dGTP + Cytidine <=> dGDP + CMP (R02091). Catalysed by uridine kinase: Asd1617_02975.
Cytidine => Cytosine. Cytidine + H2O <=> Cytosine + D-Ribose (R02137, EC 3.2.2.8). Catalysed by ribosylpyrimidine nucleosidase: Asd1617_02833; non-specific riboncleoside hydrolase: Asd1617_00056.
Cytidine => CMP. dCTP + Cytidine <=> dCDP + CMP (R02371). Catalysed by uridine kinase: Asd1617_02975.
Cytidine => CMP. dUTP + Cytidine <=> dUDP + CMP (R02372). Catalysed by uridine kinase: Asd1617_02975.
CTP => dCTP. CTP + Formate <=> dCTP + CO2 + H2O (R11636, EC 1.1.98.6). Catalysed by ribonucleoside-triphosphate reductase (formate): Asd1617_05589.
2',3'-Cyclic UMP => 3'-UMP. 2',3'-Cyclic UMP + H2O <=> 3'-UMP (R03538, EC 3.1.4.16). Catalysed by 2',3'-cyclic-nucleotide 2'-phosphodiesterase / 3'-nucleotidase: Asd1617_05749.
3'-UMP => Uridine. 3'-UMP + H2O <=> Uridine + Orthophosphate (R01877, EC 3.1.3.6). Catalysed by 2',3'-cyclic-nucleotide 2'-phosphodiesterase / 3'-nucleotidase: Asd1617_05749; 5'/3'-nucleotidase: Asd1617_03949.
2',3'-Cyclic CMP => 3'-CMP. 2',3'-Cyclic CMP + H2O <=> 3'-CMP (R03929, EC 3.1.4.16). Catalysed by 2',3'-cyclic-nucleotide 2'-phosphodiesterase / 3'-nucleotidase: Asd1617_05749.
3'-CMP => Cytidine. 3'-CMP + H2O <=> Cytidine + Orthophosphate (R02370, EC 3.1.3.6). Catalysed by 2',3'-cyclic-nucleotide 2'-phosphodiesterase / 3'-nucleotidase: Asd1617_05749; 5'/3'-nucleotidase: Asd1617_03949.

The pathway described above: Pyrimidine metabolism - Shigella dysenteriae 1617 (serotype 1)
KEGG pathway sdz00240
Class: Metabolism > Nucleotide metabolism

[Modules complete in this genome]
De novo pyrimidine biosynthesis, glutamine (+ PRPP) => UMP (M00051)
Pyrimidine ribonucleotide biosynthesis, UMP => UDP/UTP,CDP/CTP (M00052)
Deoxyribonucleotide biosynthesis, ADP/GDP/CDP/UDP => dATP/dGTP/dCTP/dUTP (M00053)
Pyrimidine degradation, uracil => 3-hydroxypropanoate (M00939)
